L-rhamnose degradation in Paenibacillus anaericanus

Class: Carbohydrate degradation. Proteins placed by automatic annotation (unreviewed entries).

Sub-pathway: glycerone phosphate from L-rhamnose
Step 1 of 3: L-rhamnose isomerase (EC 5.3.1.14). Genes: rhaA (EJP82_09930, A0A433YAW2)
  L-rhamnopyranose = L-rhamnulose [RHEA:23160]
Step 3 of 3: rhamnulose-1-phosphate aldolase (EC 4.1.2.19). Genes: rhaD (EJP82_11480, A0A3S1DW18)
  L-rhamnulose 1-phosphate = (S)-lactaldehyde + dihydroxyacetone phosphate [RHEA:19689]
